Phenylalanine, tyrosine and tryptophan biosynthesis - Arcanobacterium pinnipediorum
KEGG pathway apii00400
Organism: Arcanobacterium pinnipediorum (Prokaryotes > Bacteria > Actinomycetota > Arcanobacterium)
Genes are placed on KEGG's reference pathway by orthology. The organism may not use every step.
Class: Metabolism > Amino acid metabolism

Shikimate pathway, phosphoenolpyruvate + erythrose-4P => chorismate (module M00022, partly present)
1. Phosphoenolpyruvate + D-Erythrose 4-phosphate => 2-Dehydro-3-deoxy-D-arabino-heptonate 7-phosphate. Phosphoenolpyruvate + D-Erythrose 4-phosphate + H2O <=> 2-Dehydro-3-deoxy-D-arabino-heptonate 7-phosphate + Orthophosphate (R01826, EC 2.5.1.54). Catalysed by 3-deoxy-7-phosphoheptulonate synthase: NG665_03805.
2. 2-Dehydro-3-deoxy-D-arabino-heptonate 7-phosphate => 3-Dehydroquinate. 2-Dehydro-3-deoxy-D-arabino-heptonate 7-phosphate <=> 3-Dehydroquinate + Orthophosphate (R03083, EC 4.2.3.4). Catalysed by shikimate kinase / 3-dehydroquinate synthase: aroB (NG665_04245).
3. 3-Dehydroquinate <=> 3-Dehydroshikimate. 3-Dehydroquinate <=> 3-Dehydroshikimate + H2O (R03084, EC 4.2.1.10). Catalysed by 3-dehydroquinate dehydratase I: aroD (NG665_00575).
4. 3-Dehydroshikimate <=> Shikimate. Reaction R02413. No gene is listed for this step.
5. Shikimate => Shikimate 3-phosphate. ATP + Shikimate <=> ADP + Shikimate 3-phosphate (R02412, EC 2.7.1.71). Catalysed by shikimate kinase / 3-dehydroquinate synthase: aroB.
6. Shikimate 3-phosphate <=> 5-O-(1-Carboxyvinyl)-3-phosphoshikimate. Phosphoenolpyruvate + Shikimate 3-phosphate <=> Orthophosphate + 5-O-(1-Carboxyvinyl)-3-phosphoshikimate (R03460, EC 2.5.1.19). Catalysed by 3-phosphoshikimate 1-carboxyvinyltransferase: NG665_01410.
7. 5-O-(1-Carboxyvinyl)-3-phosphoshikimate => Chorismate. 5-O-(1-Carboxyvinyl)-3-phosphoshikimate <=> Chorismate + Orthophosphate (R01714, EC 4.2.3.5). Catalysed by chorismate synthase: aroC (NG665_04240).

Further reactions
- Indoleglycerol phosphate <=> L-Tryptophan. L-Serine + Indoleglycerol phosphate <=> L-Tryptophan + D-Glyceraldehyde 3-phosphate + H2O (R02722, EC 4.2.1.20). Catalysed by tryptophan synthase beta chain: trpB (NG665_00995).
- Phenylpyruvate <=> L-Phenylalanine. L-Phenylalanine + 2-Oxoglutarate <=> Phenylpyruvate + L-Glutamate (R00694, EC 2.6.1.1). Catalysed by aspartate aminotransferase: NG665_06880.
- 3-(4-Hydroxyphenyl)pyruvate <=> L-Tyrosine. L-Tyrosine + 2-Oxoglutarate <=> 3-(4-Hydroxyphenyl)pyruvate + L-Glutamate (R00734, EC 2.6.1.1). Catalysed by aspartate aminotransferase: NG665_06880.
- Indoleglycerol phosphate <=> Indole. Indoleglycerol phosphate <=> Indole + D-Glyceraldehyde 3-phosphate (R02340, EC 4.2.1.20). Catalysed by tryptophan synthase beta chain: trpB.
- Indole => L-Tryptophan. L-Serine + Indole <=> L-Tryptophan + H2O (R00674, EC 4.2.1.20). Catalysed by tryptophan synthase beta chain: trpB.
